SMAD3
Organism: Homo sapiens
Modification: phosphorylation
Evidence: text mining, prediction, high-throughput screens or automatic expansion of pathway diagrams; not curated as such by hand; the effect may be indirect
Protein name: SMAD family member 3

Proteins and sites reported downstream:
CDKN1B: Ser10 [Sparser; PMID 19525370]